Tetrahydrofolate biosynthesis in Polaribacter vadi

Class: Cofactor biosynthesis. Proteins placed by automatic annotation (unreviewed entries).

Sub-pathway: 2-amino-4-hydroxy-6-hydroxymethyl-7,8-dihydropteridine diphosphate from 7,8-dihydroneopterin triphosphate
Step 3 of 4: dihydroneopterin aldolase (EC 4.1.2.25). Genes: LPB3_00400 (A0A1B8U3P4)
  7,8-dihydroneopterin = 6-hydroxymethyl-7,8-dihydropterin + glycolaldehyde [RHEA:10540]

Sub-pathway: 7,8-dihydrofolate from 2-amino-4-hydroxy-6-hydroxymethyl-7,8-dihydropteridine diphosphate and 4-aminobenzoate
Step 1 of 2: dihydropteroate synthase (EC 2.5.1.15). Genes: LPB3_06305 (A0A1B8TZB6)
  (7,8-dihydropterin-6-yl)methyl diphosphate + 4-aminobenzoate = 7,8-dihydropteroate + diphosphate [RHEA:19949]

Sub-pathway: 5,6,7,8-tetrahydrofolate from 7,8-dihydrofolate
Step 1 of 1: dihydrofolate reductase (EC 1.5.1.3). Genes: LPB3_05040 (A0A1B8TZH9)
  (6S)-5,6,7,8-tetrahydrofolate + NADP(+) = 7,8-dihydrofolate + NADPH + H(+) [RHEA:15009]

Not placed at a step:
Other members. Genes: LPB3_13515 (A0A1B8TRS8)
